A KEGG organism pathway
Organism: Bacteroides difficilis (Prokaryotes > Bacteria > Bacteroidota > Bacteroides)
The steps and any description are KEGG's general ones. This genome's genes are matched to them by orthology.
Only part of this genome's gene assignments is listed here.

Reactions
- Palmitoyl-CoA => 3-Dehydrosphinganine. Palmitoyl-CoA + L-Serine <=> 3-Dehydrosphinganine + CoA + CO2 (R01281, EC 2.3.1.50). Catalysed by serine palmitoyltransferase: spt (ACNOGP_15465).
- Digalactosylceramide => Galactosylceramide. Digalactosylceramide + H2O <=> Galactosylceramide + D-Galactose (R04019, EC 3.2.1.22). Catalysed by alpha-galactosidase: ACNOGP_06170.
- Lactosylceramide => Glucosylceramide. Lactosylceramide + H2O <=> Glucosylceramide + D-Galactose (R03355, EC 3.2.1.23). Catalysed by beta-galactosidase: ACNOGP_11250.
- alpha-D-Galactosyl-(1->4)-beta-D-galactosyl-(1->4)-beta-D-glucosyl-(1<->1)-ceramide => Lactosylceramide. alpha-D-Galactosyl-(1->4)-beta-D-galactosyl-(1->4)-beta-D-glucosyl-(1<->1)-ceramide + H2O <=> D-Galactose + Lactosylceramide (R03618, EC 3.2.1.22). Catalysed by alpha-galactosidase: ACNOGP_06170.

This pathway is Sphingolipid metabolism - Bacteroides difficilis.
KEGG pathway bds00600
Class: Metabolism > Lipid metabolism
